allantoin degradation to ureidoglycolate I (urea producing)

Organism: Zostera marina
Source: ZmarinaCyc enzyme list, placed on PMN pathways by enzyme name (computationally predicted pathway/genome database)

Steps:
1. (S)-(+)-allantoin + H2O => H+ + allantoate (EC 3.5.2.5; ALLANTOINASE-RXN)
   enzyme: allantoinase, encoded by Zosma06g08860
2. H2O + allantoate => (S)-ureidoglycolate + urea (EC 3.5.3.4; ALLANTOICASE-RXN)
   no enzyme is linked to this step in the database

Genes (1): Zosma06g08860

Identifier: PWY-5697
Pathway class: Allantoin Degradation
Evidence in the reference record: computational

Summary (from the reference record of this pathway):
Many organisms that degrade (S)-(+)-allantoin do so with the concomitant production of urea. There are two steps in which urea can form during allantoin degradation, and the first of them is the conversion of allantoate to (S)-ureidoglycolate (other organisms can perform this conversion with production of ammonia, see allantoin degradation to ureidoglycolate II (ammonia producing)). The enzyme responsible for this reaction is allantoicase, also known as allantoate amidinohydrolase. The urea that is formed is usually broken down to ammonia, either directly, by the enzyme urease, or in two steps, via the intermediate urea-1-carboxylate (see Urea Degradation).
